Starch and sucrose metabolism - Homoserinibacter sp. YIM 151385
KEGG pathway hom00500
Organism: Homoserinibacter sp. YIM 151385 (Prokaryotes > Bacteria > Actinomycetota > Homoserinibacter)
The steps and any description are KEGG's general ones. This genome's genes are matched to them by orthology.
Class: Metabolism > Carbohydrate metabolism

Trehalose biosynthesis, D-glucose-1P => trehalose (module M00565, partly present)
Step 1: D-Glucose 1-phosphate => ADP-glucose. ATP + D-Glucose 1-phosphate <=> Diphosphate + ADP-glucose (R00948, EC 2.7.7.27). Catalysed by glucose-1-phosphate adenylyltransferase: OF852_03060.
Step 2: ADP-glucose => Amylose. Reaction R02421. No gene is listed for this step.
Step 3: Amylose <=> Starch (R02110, EC 2.4.1.18). Catalysed by 1,4-alpha-glucan branching enzyme: glgB (OF852_06130).
Step 4: Starch => Maltodextrin. Starch + n H2O <=> (n+1) Maltodextrin (R11261, EC 3.2.1.68). Catalysed by isoamylase: glgX (OF852_06065), glgX (OF852_08510).
Step 5: Maltodextrin <=> 1-alpha-D-[(1->4)-alpha-D-Glucosyl](n-1)-alpha-D-glucopyranoside (R01824, EC 5.4.99.15). Catalysed by (1->4)-alpha-D-glucan 1-alpha-D-glucosylmutase: treY (OF852_08515).
Step 6: 1-alpha-D-[(1->4)-alpha-D-Glucosyl](n-1)-alpha-D-glucopyranoside => alpha,alpha-Trehalose. 1-alpha-D-[(1->4)-alpha-D-Glucosyl](n-1)-alpha-D-glucopyranoside + H2O <=> alpha,alpha-Trehalose + Maltodextrin (R11256, EC 3.2.1.141). Catalysed by maltooligosyltrehalose trehalohydrolase: treZ (OF852_08520).

Further reactions
* D-Glucose 1-phosphate => UDP-glucose. UTP + D-Glucose 1-phosphate <=> Diphosphate + UDP-glucose (R00289, EC 2.7.7.9). Catalysed by UTP--glucose-1-phosphate uridylyltransferase: galU (OF852_13485).
* D-Glucose 1-phosphate <=> D-Glucose 6-phosphate (R08639, EC 5.4.2.2). Catalysed by phosphoglucomutase: pgm (OF852_09295).
* D-Glucose => D-Glucose 6-phosphate. ATP + D-Glucose <=> ADP + D-Glucose 6-phosphate (R00299, EC 2.7.1.2). Catalysed by glucokinase: OF852_01800, OF852_04015, OF852_07410.
* alpha,alpha-Trehalose => D-Glucose + beta-D-Glucose 1-phosphate. alpha,alpha-Trehalose + Orthophosphate <=> D-Glucose + beta-D-Glucose 1-phosphate (R02727, EC 2.4.1.64). Catalysed by alpha,alpha-trehalose phosphorylase: OF852_09045.
* D-Glucose 6-phosphate <=> D-Fructose 6-phosphate (R00771, EC 5.3.1.9). Catalysed by glucose-6-phosphate isomerase: OF852_03145.
* UDP-glucose + D-Glucose 6-phosphate => alpha,alpha'-Trehalose 6-phosphate. UDP-glucose + alpha-D-Glucose 6-phosphate <=> UDP + alpha,alpha'-Trehalose 6-phosphate (R02737, EC 2.4.1.15). Catalysed by trehalose 6-phosphate synthase: otsA (OF852_06875).
* D-Glucose 1-phosphate + ADP-glucose => alpha-Maltose 1-phosphate. ADP-glucose + D-Glucose 1-phosphate <=> ADP + alpha-Maltose 1-phosphate (R11530, EC 2.4.1.342). Catalysed by alpha-maltose-1-phosphate synthase: glgA (OF852_03055).
* alpha-Maltose 1-phosphate => Amylose. alpha-Maltose 1-phosphate + Amylose(n) <=> Orthophosphate + Amylose(n+2) (R09994, EC 2.4.99.16). Catalysed by starch synthase (maltosyl-transferring): OF852_06125.
* Cellobiose => D-Glucose. Cellobiose + H2O <=> 2 D-Glucose (R00306, EC 3.2.1.21). Catalysed by beta-glucosidase: OF852_11380; beta-glucosidase: OF852_09325, OF852_09490.
* Cellodextrin => Cellobiose + D-Glucose. Cellodextrin + (n-2) H2O <=> (n-2) D-Glucose + Cellobiose (R02887, EC 3.2.1.21). Catalysed by beta-glucosidase: OF852_11380; beta-glucosidase: OF852_09325, OF852_09490.
* Starch <=> Dextrin + Maltose (R02112, EC 3.2.1.1). Catalysed by maltose alpha-D-glucosyltransferase / alpha-amylase: treS (OF852_03030).
* Maltose => D-Glucose. Maltose + H2O <=> 2 D-Glucose (R00028, EC 3.2.1.20). Catalysed by alpha-glucosidase: OF852_11350, OF852_08545.
* Maltose <=> alpha,alpha-Trehalose (R01557, EC 5.4.99.16). Catalysed by maltose alpha-D-glucosyltransferase / alpha-amylase: treS.
* Maltose => alpha-Maltose 1-phosphate. ATP + Maltose <=> ADP + alpha-Maltose 1-phosphate (R09945, EC 2.7.1.175). Catalysed by maltokinase: OF852_01970.
* Maltodextrin => Maltose. Maltodextrin + H2O <=> Maltose (R11262, EC 3.2.1.1). Catalysed by maltose alpha-D-glucosyltransferase / alpha-amylase: treS.
* Sucrose => D-Glucose + D-Fructose. Sucrose + H2O <=> D-Fructose + D-Glucose (R00801, EC 3.2.1.20). Catalysed by alpha-glucosidase: OF852_11350, OF852_08545.
* beta-D-Glucoside => D-Glucose. beta-D-Glucoside + H2O <=> D-Glucose + ROH (R03527, EC 3.2.1.21). Catalysed by beta-glucosidase: OF852_11380; beta-glucosidase: OF852_09325, OF852_09490.

Compounds on the reference map, across all species
UDP-glucose; D-Glucose; D-Fructose 6-phosphate; Sucrose; D-Glucose 6-phosphate; D-Fructose; D-Glucose 1-phosphate; Cellobiose; Maltose; Isomaltose; Starch; Dextran; GDP-glucose; ADP-glucose; CDP-glucose; beta-D-Glucose 1-phosphate; alpha,alpha'-Trehalose 6-phosphate; Amylose; Dextrin; Cellulose; beta-D-Glucoside; 1,3-beta-D-Glucan; Cyclomaltodextrin; alpha,alpha-Trehalose; alpha-D-Glucose 1,6-bisphosphate; Levanbiose; Cellodextrin; Maltodextrin; Sucrose 6'-phosphate; Maltose 6'-phosphate; (2,1-beta-D-Fructosyl)n; 6-Phospho-beta-D-glucosyl-(1,4)-D-glucose; 3-Ketosucrose; Levan; 1-alpha-D-[(1->4)-alpha-D-Glucosyl](n-1)-alpha-D-glucopyranoside; Sucrose 6-phosphate; alpha-Maltose 1-phosphate

Related pathways
* Glycolysis / Gluconeogenesis; Amino sugar and nucleotide sugar metabolism
